# Phytohormone action > gibberellin > biosynthesis > ent-kaurene synthase

Organism: Triticum turgidum
Source: MapMan bin assignment (PLAZA 5.0)

Genes assigned to this bin (19):
TRITD2Av1G248000 TRITD2Bv1G210160 TRITD2Bv1G210240 TRITD2Av1G248170 TRITD2Bv1G008570 TRITD2Av1G248160 TRITD2Bv1G210400 TRITD2Bv1G210370 TRITD6Bv1G005990 TRITD2Av1G006790 TRITD2Bv1G210100 TRITD2Av1G006700 TRITD1Bv1G194010 TRITD2Bv1G210360 TRITD2Av1G249700 TRITD2Bv1G236370 TRITD2Av1G248190 TRITD2Av1G273100 TRITD2Bv1G211580

Identifier: 11.6.1.2
Parent bin: Phytohormone action > gibberellin > biosynthesis
